Protein homeostasis > ubiquitin-proteasome system > N-degron pathways > Pro/N-degron pathway > GID ubiquitination complex > component RanBPM/GID1
Cardamine hirsuta, MapMan bin assignment (PLAZA 5.0)

Identifier: 19.2.1.3.1.1
Parent bin: Protein homeostasis > ubiquitin-proteasome system > N-degron pathways > Pro/N-degron pathway > GID ubiquitination complex

Genes assigned to this bin (2):
- CARHR260350
- CARHR034240
